Urea degradation in Bradyrhizobium pachyrhizi

Class: Nitrogen metabolism. Proteins placed by automatic annotation (unreviewed entries).

Sub-pathway: CO(2) and NH(3) from urea (urease route)
Step 1 of 1: urease (EC 3.5.1.5). Genes: ureA (GPL21_27675, A0A0R3DMI3), ureC (GPL21_27660, A0A844SXQ8), ureB (GPL21_27670, A0A844T1A9)
  urea + 2 H2O + H(+) = hydrogencarbonate + 2 NH4(+) [RHEA:20557]
